# Glutathione metabolism - Thiothrix winogradskyi
KEGG pathway twn00480
Organism: Thiothrix winogradskyi (Prokaryotes > Bacteria > other Gammaproteobacteria > Thiothrix)
The steps and any description are KEGG's general ones. This genome's genes are matched to them by orthology.
Class: Metabolism > Metabolism of other amino acids

[Glutathione biosynthesis, glutamate => glutathione (module M00118, complete in this genome)]
(1) L-Glutamate => gamma-L-Glutamyl-L-cysteine. ATP + L-Glutamate + L-Cysteine <=> ADP + Orthophosphate + gamma-L-Glutamyl-L-cysteine (R00894, EC 6.3.2.2). Catalysed by glutamate---cysteine ligase: gshA (L2Y54_05680).
(2) gamma-L-Glutamyl-L-cysteine => Glutathione. ATP + gamma-L-Glutamyl-L-cysteine + Glycine <=> ADP + Orthophosphate + Glutathione (R00497, EC 6.3.2.3). Catalysed by glutathione synthase: gshB (L2Y54_04885).

[Further reactions]
- 5-Oxoproline => L-Glutamate. ATP + 5-Oxoproline + 2 H2O <=> ADP + Orthophosphate + L-Glutamate (R00251, EC 3.5.2.9). Catalysed by 5-oxoprolinase (ATP-hydrolysing): L2Y54_13095.
- NADPH + Glutathione disulfide => NADP+ + Glutathione. 2 Glutathione + NADP+ <=> Glutathione disulfide + NADPH + H+ (R00115, EC 1.8.1.7). Catalysed by glutathione reductase (NADPH): gorA (L2Y54_00765).
- Glutathione => Glutathione disulfide. Hydrogen peroxide + 2 Glutathione <=> Glutathione disulfide + 2 H2O (R00274, EC 1.11.1.9). Catalysed by glutathione peroxidase: L2Y54_15580.
- Glutathione => Cys-Gly + L-Glutamate. Glutathione + H2O <=> Cys-Gly + L-Glutamate (R00494, EC 3.4.19.13). Catalysed by gamma-glutamyltranspeptidase / glutathione hydrolase: ggt (L2Y54_08020).
- Cys-Gly => Glycine + L-Cysteine. Cys-Gly + H2O <=> L-Cysteine + Glycine (R00899, EC 3.4.11.1, 3.4.11.2). Catalysed by leucyl aminopeptidase: L2Y54_14215, L2Y54_17105; aminopeptidase N: pepN (L2Y54_13985).
- Glutathione + L-Amino acid => (5-L-Glutamyl)-L-amino acid + Cys-Gly. Glutathione + L-Amino acid <=> Cys-Gly + (5-L-Glutamyl)-L-amino acid (R01262, EC 2.3.2.2). Catalysed by gamma-glutamyltranspeptidase / glutathione hydrolase: ggt.
- RX + Glutathione => R-S-Glutathione. RX + Glutathione <=> Halide + R-S-Glutathione (R03522, EC 2.5.1.18). Catalysed by glutathione S-transferase: L2Y54_06190.
- R-S-Glutathione => R-S-Cysteinylglycine + L-Glutamate. R-S-Glutathione + H2O <=> R-S-Cysteinylglycine + L-Glutamate (R03916, EC 2.3.2.2). Catalysed by gamma-glutamyltranspeptidase / glutathione hydrolase: ggt.
- R-S-Cysteinylglycine => S-Substituted L-cysteine + Glycine. R-S-Cysteinylglycine + H2O <=> S-Substituted L-cysteine + Glycine (R04951, EC 3.4.11.1, 3.4.11.2). Catalysed by leucyl aminopeptidase: L2Y54_14215, L2Y54_17105; aminopeptidase N: pepN.
- Glutathione => Glutathione disulfide. 2 Glutathione + ROOH <=> Glutathione disulfide + H2O + ROH (R12578, EC 1.11.1.27). Catalysed by glutathione-dependent peroxiredoxin: L2Y54_00770.
- NADP+ => NADPH. Isocitrate + NADP+ <=> 2-Oxoglutarate + CO2 + NADPH + H+ (R00267, EC 1.1.1.42). Catalysed by isocitrate dehydrogenase: L2Y54_06290, icd (L2Y54_14610), L2Y54_18995.
- NADP+ => NADPH. 6-Phospho-D-gluconate + NADP+ <=> D-Ribulose 5-phosphate + CO2 + NADPH + H+ (R01528, EC 1.1.1.44). Catalysed by 6-phosphogluconate dehydrogenase: gnd (L2Y54_15540).
- NADP+ => NADPH. beta-D-Glucose 6-phosphate + NADP+ <=> D-Glucono-1,5-lactone 6-phosphate + NADPH + H+ (R02736, EC 1.1.1.363, 1.1.1.49). Catalysed by glucose-6-phosphate 1-dehydrogenase: zwf (L2Y54_15535).
- Putrescine => Spermidine. S-Adenosylmethioninamine + Putrescine <=> 5'-Methylthioadenosine + Spermidine (R01920, EC 2.5.1.16). Catalysed by spermidine synthase: speE (L2Y54_04175).
- Cadaverine => Aminopropylcadaverine. S-Adenosylmethioninamine + Cadaverine <=> 5'-Methylthioadenosine + Aminopropylcadaverine (R08359, EC 2.5.1.16). Catalysed by spermidine synthase: speE.

[Modules complete in this genome]
- Glutathione biosynthesis, glutamate => glutathione (M00118)
